SH2B3: predicted functional interactions
Reactome functional interaction network. Organism: Homo sapiens.

SH2B3 has a predicted functional interaction (classifier score) with ERBB2 (0.91), ERBB3 (0.93), ERBB4 (0.91).